A KEGG organism pathway
Organism: Bombus terrestris (buff-tailed bumblebee) (Eukaryotes > Animals > Insects > Hymenoptera)
The steps and any description are KEGG's general ones. This genome's genes are matched to them by orthology.

Interactions and regulation (reference wiring, genes placed by orthology):
* Key: -> activation, -| inhibition, => induced expression, =| repressed expression, --- binding, -+- dissociation, ..> indirect effect, -/- lost interaction, ... state change.
* 100649704 [CALM]/100649747 [CALM]/100647159 [CALM] --- ninaC/100647133 [MYO3]
* ninaC/100647133 [MYO3] --- Arp1/100645887 [ACTB_G1]
* Arr2 --- ninaC/100647133 [MYO3]
* Galphaq/Gbeta76C/Ggamma30A -> Plc21C/100642628 [PLCB]/100644023 [PLCB]
* Plc21C/100642628 [PLCB]/100644023 [PLCB] -> Diacylglycerol; D-myo-Inositol 1,4,5-trisphosphate
* Diacylglycerol -> Pkc53E
* Pkc53E -> Trpgamma/trp/105666600 [TRPC4] (phosphorylation)
* D-myo-Inositol 1,4,5-trisphosphate -> Itpr
* CaMKII -| Arr2 (phosphorylation)
* Arachidonate -> Trpgamma/trp/105666600 [TRPC4]
* Calcium cation -> Pkc53E
* Calcium cation --- 100649704 [CALM]/100649747 [CALM]/100647159 [CALM]
* Arr2 ... Arr2
* Calcium cation ..> Trpgamma/trp/105666600 [TRPC4]

Genes:
* Galphaq (100647165): guanine nucleotide-binding protein G(q) subunit alpha isoform X2 [K04634]
* Gbeta76C (100646442): guanine nucleotide-binding protein subunit beta-2 [K07972]
* Ggamma30A (100651462): guanine nucleotide-binding protein subunit gamma-e [K04547]
* 100642628: 1-phosphatidylinositol 4,5-bisphosphate phosphodiesterase [K05858; EC 3.1.4.11]
* Plc21C (100649981): 1-phosphatidylinositol 4,5-bisphosphate phosphodiesterase classes I and II isoform X1 [K05858; EC 3.1.4.11]
* 100644023: 1-phosphatidylinositol 4,5-bisphosphate phosphodiesterase [K05858; EC 3.1.4.11]
* Trpgamma (100647530): transient receptor potential-gamma protein isoform X1 [K04967]
* trp (100651056): transient receptor potential protein isoform X1 [K04967]
* 105666600: short transient receptor potential channel 4-like [K04967]
* trpl (100643451): LOW QUALITY PROTEIN: transient-receptor-potential-like protein [K13803]
* Pkc53E (100643492): protein kinase C, brain isozyme isoform X2 [K02677; EC 2.7.11.13]
* 100649704: calmodulin [K02183]
* 100649747: calmodulin-like protein 4 [K02183]
* 100647159: calmodulin-beta isoform X1 [K02183]
* ninaC (100647528): neither inactivation nor afterpotential protein C isoform X1 [K08834; EC 2.7.11.1]
* 100647133: LOW QUALITY PROTEIN: myosin-IIIb [K08834; EC 2.7.11.1]
* Arp1 (100646910): actin-5C [K05692]
* 100645887: actin, clone 403 [K05692]
* Arr2 (100652199): arrestin homolog [K13805]
* Itpr (100643559): inositol 1,4,5-trisphosphate receptor isoform X7 [K04958]
* Gprk1 (100651375): G protein-coupled receptor kinase 1 isoform X1 [K00910; EC 2.7.11.15]
* CaMKII (100648089): calcium/calmodulin-dependent protein kinase type II alpha chain isoform X16 [K04515; EC 2.7.11.17]
* 100642748: sn1-specific diacylglycerol lipase beta isoform X1 [K13806; EC 3.1.1.116]
* inaE (100644776): sn1-specific diacylglycerol lipase alpha isoform X1 [K13806; EC 3.1.1.116]

This pathway is Phototransduction - fly - Bombus terrestris (buff-tailed bumblebee).
KEGG pathway bter04745
Class: Organismal Systems > Sensory system
